# Cellular respiration > oxidative phosphorylation > cytochrome c > cytochrome c protein

Organism: Oryza alta
Source: MapMan bin assignment (PLAZA 5.0)

Genes assigned to this bin (6):
GWHGAZTO083806 GWHGAZTO006316 GWHGAZTO058649 GWHGAZTO034900 GWHGAZTO032300 GWHGAZTO046274

Identifier: 2.4.4.1
Parent bin: Cellular respiration > oxidative phosphorylation > cytochrome c
